L-threonine degradation via oxydo-reductase pathway in Cohaesibacter gelatinilyticus

Class: Amino-acid degradation. Proteins placed by automatic annotation (unreviewed entries).

Sub-pathway: glycine from L-threonine
Step 2 of 2: glycine C-acetyltransferase (EC 2.3.1.29). Genes: kbl (SAMN06265368_3435, A0A285PF40)
  glycine + acetyl-CoA = (2S)-2-amino-3-oxobutanoate + CoA [RHEA:20736]
